Organism: Pisum sativum
Source: MapMan bin assignment (PLAZA 5.0)

CDP-diacylglycerol synthase (3):
Psat5g150560, Psat1g176240, Psat2g009840

Phosphatidylglycerophosphate synthase (4):
Psat0s1185g0040, Psat0s2399g0120, Psat6g187920, Psat6g240200

Phosphatidylglycerophosphate phosphatase (1):
Psat5g112320

Phosphatidylglycerophosphate phosphatase (2):
Psat4g073560, Psat7g018360

MapMan bin: Lipid metabolism > glycerolipid biosynthesis > phosphatidylglycerol
Identifier: 5.2.7
Parent bin: Lipid metabolism > glycerolipid biosynthesis
Child terms with annotated genes: Lipid metabolism > glycerolipid biosynthesis > phosphatidylglycerol > CDP-diacylglycerol synthase (3); Lipid metabolism > glycerolipid biosynthesis > phosphatidylglycerol > phosphatidylglycerophosphate synthase (PGPS) (4); Lipid metabolism > glycerolipid biosynthesis > phosphatidylglycerol > phosphatidylglycerophosphate phosphatase (PGPP) (1); Lipid metabolism > glycerolipid biosynthesis > phosphatidylglycerol > phosphatidylglycerophosphate phosphatase (PTPMT) (2)
